Purine metabolism - Oceaniradius stylonematis
KEGG pathway ost00230
Organism: Oceaniradius stylonematis (Prokaryotes > Bacteria > Alphaproteobacteria > Oceaniradius)
Genes are placed on KEGG's reference pathway by orthology. The organism may not use every step.
Class: Metabolism > Nucleotide metabolism

[Adenine ribonucleotide degradation, AMP => Urate (module M00958, complete in this genome)]
1. AMP => IMP. Reaction R00181. No gene is listed for this step.
2. IMP => Inosine. IMP + H2O <=> Inosine + Orthophosphate (R01126, EC 3.1.3.5). Catalysed by 5'/3'-nucleotidase: surE (ABWH87_07305); 5'-nucleotidase / UDP-sugar diphosphatase: ABWH87_14140.
3. From the substrate of step 1: AMP => Adenosine. AMP + H2O <=> Adenosine + Orthophosphate (R00183, EC 3.1.3.5). Catalysed by 5'/3'-nucleotidase: surE; 5'-nucleotidase / UDP-sugar diphosphatase: ABWH87_14140.
4. Adenosine => Inosine. Adenosine + H2O <=> Inosine + Ammonia (R01560, EC 3.5.4.4). Catalysed by adenosine deaminase: ABWH87_17880; purine-nucleoside/S-methyl-5'-thioadenosine phosphorylase / adenosine deaminase: pgeF (ABWH87_12650).
5. Inosine <=> Hypoxanthine. Inosine + Orthophosphate <=> Hypoxanthine + alpha-D-Ribose 1-phosphate (R01863, EC 2.4.2.1). Catalysed by purine-nucleoside phosphorylase: ABWH87_17860; purine-nucleoside/S-methyl-5'-thioadenosine phosphorylase / adenosine deaminase: pgeF.
6. Hypoxanthine => Xanthine. Hypoxanthine + NAD+ + H2O <=> Xanthine + NADH + H+ (R01768, EC 1.17.1.4). Catalysed by xanthine dehydrogenase small subunit: xdhA (ABWH87_04015), xdhA (ABWH87_09925); xanthine dehydrogenase large subunit: xdhB (ABWH87_04020), xdhB (ABWH87_09930).
7. Xanthine => Urate. Xanthine + NAD+ + H2O <=> Urate + NADH + H+ (R02103, EC 1.17.1.4). Catalysed by xanthine dehydrogenase small subunit: xdhA; xanthine dehydrogenase large subunit: xdhB.

[Guanine ribonucleotide biosynthesis, IMP => GDP,GTP (module M00050, complete in this genome)]
1. IMP => Xanthosine 5'-phosphate. IMP + NAD+ + H2O <=> Xanthosine 5'-phosphate + NADH + H+ (R01130, EC 1.1.1.205). Catalysed by IMP dehydrogenase: guaB (ABWH87_02635).
2. Xanthosine 5'-phosphate => GMP. ATP + Xanthosine 5'-phosphate + Ammonia <=> AMP + Diphosphate + GMP (R01230, EC 6.3.5.2). Catalysed by GMP synthase (glutamine-hydrolysing): guaA (ABWH87_02695), ABWH87_02815, ABWH87_05485, ABWH87_16545. Alternatively: ATP + Xanthosine 5'-phosphate + L-Glutamine + H2O <=> AMP + Diphosphate + GMP + L-Glutamate (R01231, EC 6.3.5.2). Catalysed by GMP synthase (glutamine-hydrolysing): guaA, ABWH87_02815, ABWH87_05485, ABWH87_16545.
3. GMP <=> GDP. ATP + GMP <=> ADP + GDP (R00332, EC 2.7.4.8). Catalysed by guanylate kinase: gmk (ABWH87_05165).
4. GDP <=> GTP. ATP + GDP <=> ADP + GTP (R00330, EC 2.7.4.6). Catalysed by nucleoside-diphosphate kinase: ndk (ABWH87_05220).

[Guanine ribonucleotide degradation, GMP => Urate (module M00959, complete in this genome)]
1. GMP => Guanosine. GMP + H2O <=> Guanosine + Orthophosphate (R01227, EC 3.1.3.5). Catalysed by 5'/3'-nucleotidase: surE; 5'-nucleotidase / UDP-sugar diphosphatase: ABWH87_14140.
2. Guanosine <=> Guanine. Guanosine + Orthophosphate <=> Guanine + alpha-D-Ribose 1-phosphate (R02147, EC 2.4.2.1). Catalysed by purine-nucleoside phosphorylase: ABWH87_17860; purine-nucleoside/S-methyl-5'-thioadenosine phosphorylase / adenosine deaminase: pgeF.
3. Guanine => Xanthine. Guanine + H2O <=> Xanthine + Ammonia (R01676, EC 3.5.4.3). Catalysed by guanine deaminase: guaD (ABWH87_09945), guaD (ABWH87_11805).
4. Xanthine => Urate. Reaction R02103 (xdhA, xdhB), as in step 7 of module M00958.

[De novo purine biosynthesis, PRPP + glutamine => IMP (module M00048, partly present)]
1. 5-Phospho-alpha-D-ribose 1-diphosphate + L-Glutamine => 5-Phosphoribosylamine. 5-Phosphoribosylamine + Diphosphate + L-Glutamate <=> L-Glutamine + 5-Phospho-alpha-D-ribose 1-diphosphate + H2O (R01072, EC 2.4.2.14). Catalysed by amidophosphoribosyltransferase: purF (ABWH87_05040).
2. 5-Phosphoribosylamine => 5'-Phosphoribosylglycinamide. ATP + 5-Phosphoribosylamine + Glycine <=> ADP + Orthophosphate + 5'-Phosphoribosylglycinamide (R04144, EC 6.3.4.13). Catalysed by phosphoribosylamine---glycine ligase: purD (ABWH87_03420).
3. 5'-Phosphoribosylglycinamide => 5'-Phosphoribosyl-N-formylglycinamide. 10-Formyltetrahydrofolate + 5'-Phosphoribosylglycinamide <=> Tetrahydrofolate + 5'-Phosphoribosyl-N-formylglycinamide (R04325, EC 2.1.2.2). Catalysed by phosphoribosylglycinamide formyltransferase 1: purN (ABWH87_05290).
4. 5'-Phosphoribosyl-N-formylglycinamide => 2-(Formamido)-N1-(5'-phosphoribosyl)acetamidine. ATP + 5'-Phosphoribosyl-N-formylglycinamide + L-Glutamine + H2O <=> ADP + Orthophosphate + 2-(Formamido)-N1-(5'-phosphoribosyl)acetamidine + L-Glutamate (R04463, EC 6.3.5.3). Catalysed by phosphoribosylformylglycinamidine synthase subunit PurS: purS (ABWH87_07445); phosphoribosylformylglycinamidine synthase subunit PurQ / glutaminase: purQ (ABWH87_07440); phosphoribosylformylglycinamidine synthase subunit PurL: purL (ABWH87_07415).
5. 2-(Formamido)-N1-(5'-phosphoribosyl)acetamidine => Aminoimidazole ribotide. ATP + 2-(Formamido)-N1-(5'-phosphoribosyl)acetamidine <=> ADP + Orthophosphate + Aminoimidazole ribotide (R04208, EC 6.3.3.1). Catalysed by phosphoribosylformylglycinamidine cyclo-ligase: purM (ABWH87_05295).
6. Aminoimidazole ribotide => 5-Carboxyamino-1-(5-phospho-D-ribosyl)imidazole. ATP + Aminoimidazole ribotide + HCO3- <=> ADP + Orthophosphate + 5-Carboxyamino-1-(5-phospho-D-ribosyl)imidazole (R07404, EC 6.3.4.18). Catalysed by 5-(carboxyamino)imidazole ribonucleotide synthase: ABWH87_14070.
7. 5-Carboxyamino-1-(5-phospho-D-ribosyl)imidazole <=> 1-(5-Phospho-D-ribosyl)-5-amino-4-imidazolecarboxylate (R07405, EC 5.4.99.18). Catalysed by 5-(carboxyamino)imidazole ribonucleotide mutase: purE (ABWH87_14065).
8. 1-(5-Phospho-D-ribosyl)-5-amino-4-imidazolecarboxylate <=> 1-(5'-Phosphoribosyl)-5-amino-4-(N-succinocarboxamide)-imidazole. ATP + 1-(5-Phospho-D-ribosyl)-5-amino-4-imidazolecarboxylate + L-Aspartate <=> ADP + Orthophosphate + 1-(5'-Phosphoribosyl)-5-amino-4-(N-succinocarboxamide)-imidazole (R04591, EC 6.3.2.6). Catalysed by phosphoribosylaminoimidazole-succinocarboxamide synthase: purC (ABWH87_07455).
9. 1-(5'-Phosphoribosyl)-5-amino-4-(N-succinocarboxamide)-imidazole <=> 1-(5'-Phosphoribosyl)-5-amino-4-imidazolecarboxamide. Reaction R04559. No gene is listed for this step.
10. 1-(5'-Phosphoribosyl)-5-amino-4-imidazolecarboxamide => 1-(5'-Phosphoribosyl)-5-formamido-4-imidazolecarboxamide. 10-Formyltetrahydrofolate + 1-(5'-Phosphoribosyl)-5-amino-4-imidazolecarboxamide <=> Tetrahydrofolate + 1-(5'-Phosphoribosyl)-5-formamido-4-imidazolecarboxamide (R04560, EC 2.1.2.3). Catalysed by phosphoribosylaminoimidazolecarboxamide formyltransferase / IMP cyclohydrolase: purH (ABWH87_16250).
11. 1-(5'-Phosphoribosyl)-5-formamido-4-imidazolecarboxamide <=> IMP. IMP + H2O <=> 1-(5'-Phosphoribosyl)-5-formamido-4-imidazolecarboxamide (R01127, EC 3.5.4.10). Catalysed by phosphoribosylaminoimidazolecarboxamide formyltransferase / IMP cyclohydrolase: purH.

[Deoxyribonucleotide biosynthesis, ADP/GDP/CDP/UDP => dATP/dGTP/dCTP/dUTP (module M00053, partly present)]
1. ADP => dADP. dADP + Thioredoxin disulfide + H2O <=> Thioredoxin + ADP (R02017, EC 1.17.4.1). Catalysed by ribonucleoside-diphosphate reductase alpha chain: ABWH87_06685.
2. dADP <=> dATP. ATP + dADP <=> ADP + dATP (R01137, EC 2.7.4.6). Catalysed by nucleoside-diphosphate kinase: ndk.
3. New starting compound: GDP => dGDP. dGDP + Thioredoxin disulfide + H2O <=> GDP + Thioredoxin (R02019, EC 1.17.4.1). Catalysed by ribonucleoside-diphosphate reductase alpha chain: ABWH87_06685.
4. dGDP <=> dGTP. ATP + dGDP <=> ADP + dGTP (R01857, EC 2.7.4.6). Catalysed by nucleoside-diphosphate kinase: ndk.
5. New starting compound: CDP => dCDP. dCDP + Thioredoxin disulfide + H2O <=> Thioredoxin + CDP (R02024, EC 1.17.4.1). Catalysed by ribonucleoside-diphosphate reductase alpha chain: ABWH87_06685.
6. dCDP => dCTP. ATP + dCDP <=> ADP + dCTP (R02326, EC 2.7.4.6). Catalysed by nucleoside-diphosphate kinase: ndk.
7. New starting compound: UDP => dUDP. dUDP + Thioredoxin disulfide + H2O <=> Thioredoxin + UDP (R02018, EC 1.17.4.1). Catalysed by ribonucleoside-diphosphate reductase alpha chain: ABWH87_06685.
8. dUDP => dUTP. ATP + dUDP <=> ADP + dUTP (R02331, EC 2.7.4.6). Catalysed by nucleoside-diphosphate kinase: ndk.

[Adenine ribonucleotide biosynthesis, IMP => ADP,ATP (module M00049, partly present)]
1. IMP => N6-(1,2-Dicarboxyethyl)-AMP. GTP + IMP + L-Aspartate <=> GDP + Orthophosphate + N6-(1,2-Dicarboxyethyl)-AMP (R01135, EC 6.3.4.4). Catalysed by adenylosuccinate synthase: ABWH87_13545.
2. N6-(1,2-Dicarboxyethyl)-AMP => AMP. Reaction R01083. No gene is listed for this step.
3. AMP <=> ADP. ATP + AMP <=> 2 ADP (R00127, EC 2.7.4.3). Catalysed by adenylate kinase: ABWH87_07240.
4. ADP <=> ATP. ATP + NDP <=> ADP + Nucleoside triphosphate (R00331, EC 2.7.4.6). Catalysed by nucleoside-diphosphate kinase: ndk.

[Further reactions]
* 5-Hydroxyisourate => 5-Hydroxy-2-oxo-4-ureido-2,5-dihydro-1H-imidazole-5-carboxylate. 5-Hydroxyisourate + H2O <=> 5-Hydroxy-2-oxo-4-ureido-2,5-dihydro-1H-imidazole-5-carboxylate (R06601, EC 3.5.2.17). Catalysed by 5-hydroxyisourate hydrolase: uraH (ABWH87_10000), uraH (ABWH87_10770).
* (S)-Allantoin <=> Allantoate. (S)-Allantoin + H2O <=> Allantoate (R02425, EC 3.5.2.5). Catalysed by allantoinase: puuE (ABWH87_09995), puuE (ABWH87_10775).
* D-Ribose 5-phosphate => 5-Phospho-alpha-D-ribose 1-diphosphate. ATP + D-Ribose 5-phosphate <=> AMP + 5-Phospho-alpha-D-ribose 1-diphosphate (R01049, EC 2.7.6.1). Catalysed by ribose-phosphate pyrophosphokinase: ABWH87_12665.
* 1-(5'-Phosphoribosyl)-5-amino-4-imidazolecarboxamide <=> 5-Amino-4-imidazolecarboxyamide. 1-(5'-Phosphoribosyl)-5-amino-4-imidazolecarboxamide + Diphosphate <=> 5-Amino-4-imidazolecarboxyamide + 5-Phospho-alpha-D-ribose 1-diphosphate (R04378, EC 2.4.2.7). Catalysed by adenine phosphoribosyltransferase: ABWH87_12740.
* AMP => Adenine. AMP + H2O <=> Adenine + D-Ribose 5-phosphate (R00182, EC 3.2.2.4). Catalysed by AMP nucleosidase: ABWH87_04575.
* Adenine => Hypoxanthine. Adenine + H2O <=> Hypoxanthine + Ammonia (R01244, EC 3.5.4.2). Catalysed by adenine deaminase: ade (ABWH87_06365).
* Hypoxanthine => IMP. IMP + Diphosphate <=> Hypoxanthine + 5-Phospho-alpha-D-ribose 1-diphosphate (R01132, EC 2.4.2.8). Catalysed by hypoxanthine phosphoribosyltransferase: hpt (ABWH87_15835).
* Adenine <=> Deoxyadenosine. Deoxyadenosine + Orthophosphate <=> Adenine + 2-Deoxy-D-ribose 1-phosphate (R02557, EC 2.4.2.1). Catalysed by purine-nucleoside phosphorylase: ABWH87_17860.
* dAMP <=> dADP. ATP + dAMP <=> ADP + dADP (R01547, EC 2.7.4.3). Catalysed by adenylate kinase: ABWH87_07240.
* dAMP <=> Deoxyadenosine. dAMP + H2O <=> Deoxyadenosine + Orthophosphate (R02088, EC 3.1.3.5, 3.1.3.89). Catalysed by 5'/3'-nucleotidase: surE; 5'-nucleotidase: ABWH87_04915; 5'-nucleotidase / UDP-sugar diphosphatase: ABWH87_14140.
* Deoxyadenosine => Deoxyinosine. Deoxyadenosine + H2O <=> Deoxyinosine + Ammonia (R02556, EC 3.5.4.4). Catalysed by adenosine deaminase: ABWH87_17880.
* Deoxyinosine <=> Hypoxanthine. Deoxyinosine + Orthophosphate <=> Hypoxanthine + 2-Deoxy-D-ribose 1-phosphate (R02748, EC 2.4.2.1). Catalysed by purine-nucleoside phosphorylase: ABWH87_17860.
* AMP <=> Adenine. AMP + Diphosphate <=> Adenine + 5-Phospho-alpha-D-ribose 1-diphosphate (R00190, EC 2.4.2.7). Catalysed by adenine phosphoribosyltransferase: ABWH87_12740.
* Adenosine <=> Adenine. Adenosine + Orthophosphate <=> Adenine + alpha-D-Ribose 1-phosphate (R01561, EC 2.4.2.1). Catalysed by purine-nucleoside phosphorylase: ABWH87_17860; purine-nucleoside/S-methyl-5'-thioadenosine phosphorylase / adenosine deaminase: pgeF.
* Xanthine => Xanthosine 5'-phosphate. Xanthosine 5'-phosphate + Diphosphate <=> Xanthine + 5-Phospho-alpha-D-ribose 1-diphosphate (R02142, EC 2.4.2.22, 2.4.2.8). Catalysed by hypoxanthine phosphoribosyltransferase: hpt; xanthine phosphoribosyltransferase: gpt (ABWH87_06700).
* Xanthosine 5'-phosphate => Xanthosine. Xanthosine 5'-phosphate + H2O <=> Xanthosine + Orthophosphate (R02719, EC 3.1.3.5). Catalysed by 5'/3'-nucleotidase: surE; 5'-nucleotidase / UDP-sugar diphosphatase: ABWH87_14140.
* Xanthosine <=> Xanthine. Xanthosine + Orthophosphate <=> Xanthine + alpha-D-Ribose 1-phosphate (R02297, EC 2.4.2.1). Catalysed by purine-nucleoside phosphorylase: ABWH87_17860.
* (S)-Ureidoglycine => (S)-Ureidoglycolate. (S)-Ureidoglycine + H2O <=> (S)-Ureidoglycolate + Ammonia (R05554, EC 3.5.3.26). Catalysed by (S)-ureidoglycine aminohydrolase: ABWH87_09955.
* (S)-Ureidoglycolate <=> Urea + Glyoxylate. (S)-Ureidoglycolate <=> Glyoxylate + Urea (R00776, EC 4.3.2.3). Catalysed by ureidoglycolate lyase: ABWH87_09990.
* Urea => HCO3- + Ammonia. Urea + 2 H2O <=> HCO3- + 2 Ammonia (R13420, EC 3.5.1.5). Catalysed by urease subunit alpha: ureC (ABWH87_11190); urease subunit beta: ABWH87_11170; urease subunit gamma: ABWH87_11160.
* ATP => AMP. ATP + H2O <=> AMP + Diphosphate (R00087, EC 3.6.1.9). Catalysed by nucleoside triphosphate diphosphatase: mazG (ABWH87_08760).
* ATP => 3',5'-Cyclic AMP. ATP <=> 3',5'-Cyclic AMP + Diphosphate (R00089, EC 4.6.1.1). Catalysed by adenylate cyclase: ABWH87_12410.
* Guanine => GMP. GMP + Diphosphate <=> Guanine + 5-Phospho-alpha-D-ribose 1-diphosphate (R01229, EC 2.4.2.22, 2.4.2.8). Catalysed by hypoxanthine phosphoribosyltransferase: hpt; xanthine phosphoribosyltransferase: gpt.
* dGTP => dGMP. dGTP + H2O <=> dGMP + Diphosphate (R01855, EC 3.6.1.-). Catalysed by XTP/dITP diphosphohydrolase: rdgB (ABWH87_17975).
* dGMP <=> Deoxyguanosine. dGMP + H2O <=> Deoxyguanosine + Orthophosphate (R01968, EC 3.1.3.5, 3.1.3.89). Catalysed by 5'/3'-nucleotidase: surE; 5'-nucleotidase: ABWH87_04915; 5'-nucleotidase / UDP-sugar diphosphatase: ABWH87_14140.
* dGMP <=> dGDP. ATP + dGMP <=> ADP + dGDP (R02090, EC 2.7.4.8). Catalysed by guanylate kinase: gmk.
* dZMP => dZDP. dZMP + ATP <=> dZDP + ADP (R12852, EC 2.7.4.8). Catalysed by guanylate kinase: gmk.
* dZDP => dZTP. dZDP + ATP <=> dZTP + ADP (R12853, EC 2.7.4.6). Catalysed by nucleoside-diphosphate kinase: ndk.
* Deoxyguanosine <=> Guanine. Deoxyguanosine + Orthophosphate <=> Guanine + 2-Deoxy-D-ribose 1-phosphate (R01969, EC 2.4.2.1). Catalysed by purine-nucleoside phosphorylase: ABWH87_17860.
* dGTP => Deoxyguanosine. dGTP + H2O <=> Deoxyguanosine + Triphosphate (R01856, EC 3.1.5.1). Catalysed by dGTPase: ABWH87_09340.
* GTP => GMP. GTP + H2O <=> GMP + Diphosphate (R00426, EC 3.6.1.9). Catalysed by nucleoside triphosphate diphosphatase: mazG.
* Guanosine 3'-diphosphate 5'-triphosphate <=> Guanosine 3',5'-bis(diphosphate). Guanosine 3'-diphosphate 5'-triphosphate + H2O <=> Guanosine 3',5'-bis(diphosphate) + Orthophosphate (R03409, EC 3.6.1.11, 3.6.1.40). Catalysed by exopolyphosphatase / guanosine-5'-triphosphate,3'-diphosphate pyrophosphatase: ABWH87_02610, ppx (ABWH87_05320).
* GTP => 3',5'-Cyclic GMP. GTP <=> 3',5'-Cyclic GMP + Diphosphate (R00434, EC 4.6.1.1). Catalysed by adenylate cyclase: ABWH87_12410.
* IDP <=> ITP. ATP + IDP <=> ADP + ITP (R00722, EC 2.7.4.6). Catalysed by nucleoside-diphosphate kinase: ndk.
* ITP => IMP. ITP + H2O <=> IMP + Diphosphate (R00720, EC 3.6.1.66). Catalysed by XTP/dITP diphosphohydrolase: rdgB; nucleoside triphosphate diphosphatase: mazG.
* alpha-D-Ribose 1-phosphate <=> D-Ribose 5-phosphate (R01057, EC 5.4.2.2, 5.4.2.7). Catalysed by phosphopentomutase: ABWH87_02300; phosphomannomutase / phosphoglucomutase: ABWH87_04155.
* XTP => Xanthosine 5'-phosphate. XTP + H2O <=> Xanthosine 5'-phosphate + Diphosphate (R02720, EC 3.6.1.66). Catalysed by XTP/dITP diphosphohydrolase: rdgB.
* dIDP <=> dITP. ATP + dIDP <=> ADP + dITP (R03530, EC 2.7.4.6). Catalysed by nucleoside-diphosphate kinase: ndk.
* dITP => 2'-Deoxyinosine 5'-phosphate. dITP + H2O <=> 2'-Deoxyinosine 5'-phosphate + Diphosphate (R03531, EC 3.6.1.66). Catalysed by XTP/dITP diphosphohydrolase: rdgB.
* 2',3'-Cyclic AMP => 3'-AMP. 2',3'-Cyclic AMP + H2O <=> 3'-AMP (R03537, EC 3.1.4.16). Catalysed by 2',3'-cyclic-nucleotide 2'-phosphodiesterase: ABWH87_13855.
* 3'-AMP => Adenosine. 3'-AMP + H2O <=> Adenosine + Orthophosphate (R01562, EC 3.1.3.6). Catalysed by 5'/3'-nucleotidase: surE.
* 2',3'-Cyclic GMP => Guanosine 3'-phosphate. 2',3'-Cyclic GMP + H2O <=> Guanosine 3'-phosphate (R05135, EC 3.1.4.16). Catalysed by 2',3'-cyclic-nucleotide 2'-phosphodiesterase: ABWH87_13855.
* Guanosine 3'-phosphate => Guanosine. Guanosine 3'-phosphate + H2O <=> Guanosine + Orthophosphate (R02148, EC 3.1.3.6). Catalysed by 5'/3'-nucleotidase: surE.
* Sulfate => Adenylyl sulfate. ATP + Sulfate <=> Diphosphate + Adenylyl sulfate (R00529, EC 2.7.7.4). Catalysed by bifunctional enzyme CysN/CysC: cysN (ABWH87_04035); sulfate adenylyltransferase subunit 2: cysD (ABWH87_04030).
* Adenylyl sulfate => 3'-Phosphoadenylyl sulfate. ATP + Adenylyl sulfate <=> ADP + 3'-Phosphoadenylyl sulfate (R00509, EC 2.7.1.25). Catalysed by bifunctional enzyme CysN/CysC: cysN.

[Modules complete in this genome]
* Guanine ribonucleotide biosynthesis, IMP => GDP,GTP (M00050)
* PRPP biosynthesis, ribose-5P => PRPP (M00005)
* Guanine ribonucleotide degradation, GMP => Urate (M00959)
* Adenine ribonucleotide degradation, AMP => Urate (M00958)
